Organism: Flavobacterium caseinilyticum. Proteins placed by automatic annotation (unreviewed entries).

Sub-pathway: AMP from ADP
Step 1 of 1: adenylate kinase (EC 2.7.4.3). Genes: adk (E0F89_09890, A0A4R5AXE0)
  AMP + ATP = 2 ADP [RHEA:12973]

Sub-pathway: AMP from adenine
Step 1 of 1: adenine phosphoribosyltransferase (EC 2.4.2.7). Genes: apt (E0F89_05645, A0A4R5B221)
  AMP + diphosphate = 5-phospho-alpha-D-ribose 1-diphosphate + adenine [RHEA:16609]

Pathway: AMP biosynthesis via salvage pathway (purine metabolism) in Flavobacterium caseinilyticum.
